CTP biosynthesis via salvage pathway in Deinococcus koreensis

Class: Pyrimidine metabolism. Proteins placed by automatic annotation (unreviewed entries).

Sub-pathway: CTP from cytidine
Step 1 of 3: uridine/cytidine kinase (EC 2.7.1.48). Genes: udk (CVO96_10460, A0A2K3UYY8)
  cytidine + ATP = CMP + ADP + H(+) [RHEA:24674]
  uridine + ATP = UMP + ADP + H(+) [RHEA:16825]
